Lipoprotein biosynthesis (signal peptide cleavage) in Kozakia baliensis

Class: Protein modification. Proteins placed by automatic annotation (unreviewed entries).

Other members. Genes: lspA (A0U89_11680, A0A1D8UXA3)
